Ribosome biogenesis in eukaryotes - Shewanella glacialimarina
KEGG pathway sgla03008
Organism: Shewanella glacialimarina (Prokaryotes > Bacteria > other Gammaproteobacteria > Shewanella)
Derived from the reference map by orthology, which does not show that the pathway is active here.
Only part of this genome's gene assignments is listed here.
Class: Genetic Information Processing > Translation

[Genes]
- FJ709_14265: ribonuclease III [K03685; EC 3.1.26.3]
- FJ709_16055: serine protein kinase RIO [K07178; EC 2.7.11.1]
- FJ709_02885: oligoribonuclease [K13288; EC 3.1.-.-]
